Aminoacyl-tRNA biosynthesis - Mycobacterium kansasii ATCC 12478
KEGG pathway mkn00970
Organism: Mycobacterium kansasii ATCC 12478 (Prokaryotes > Bacteria > Actinomycetota > Mycobacterium)
Genes are placed on KEGG's reference pathway by orthology. The organism may not use every step.
Only part of this genome's gene assignments is listed here.
Class: Genetic Information Processing > Translation

Reactions:
- L-Tyrosine => L-Tyrosyl-tRNA(Tyr). ATP + L-Tyrosine + tRNA(Tyr) <=> AMP + Diphosphate + L-Tyrosyl-tRNA(Tyr) (R02918, EC 6.1.1.1). Catalysed by tyrosyl-tRNA synthetase: MKAN_28315.
- L-Alanine => L-Alanyl-tRNA. ATP + L-Alanine + tRNA(Ala) <=> AMP + Diphosphate + L-Alanyl-tRNA (R03038, EC 6.1.1.7). Catalysed by alanyl-tRNA synthetase: MKAN_26415.
- L-Asparaginyl-tRNA(Asn) => L-Aspartyl-tRNA(Asn). L-Asparaginyl-tRNA(Asn) + L-Glutamate + Orthophosphate + ADP <=> L-Aspartyl-tRNA(Asn) + L-Glutamine + ATP + H2O (R04212, EC 6.3.5.6). Catalysed by aspartyl-tRNA(Asn)/glutamyl-tRNA(Gln) amidotransferase subunit A: MKAN_23485; aspartyl-tRNA(Asn)/glutamyl-tRNA(Gln) amidotransferase subunit B: MKAN_23500; aspartyl-tRNA(Asn)/glutamyl-tRNA(Gln) amidotransferase subunit C: MKAN_23480.
- L-Cysteine => L-Cysteinyl-tRNA(Cys). ATP + L-Cysteine + tRNA(Cys) <=> AMP + Diphosphate + L-Cysteinyl-tRNA(Cys) (R03650, EC 6.1.1.16). Catalysed by cysteinyl-tRNA synthetase: MKAN_12245.
- Glutaminyl-tRNA => L-Glutamyl-tRNA(Gln). Glutaminyl-tRNA + L-Glutamate + Orthophosphate + ADP <=> L-Glutamyl-tRNA(Gln) + L-Glutamine + ATP + H2O (R03905, EC 6.3.5.7). Catalysed by aspartyl-tRNA(Asn)/glutamyl-tRNA(Gln) amidotransferase subunit A: MKAN_23485; aspartyl-tRNA(Asn)/glutamyl-tRNA(Gln) amidotransferase subunit B: MKAN_23500; aspartyl-tRNA(Asn)/glutamyl-tRNA(Gln) amidotransferase subunit C: MKAN_23480.
- Glycine => Glycyl-tRNA(Gly). ATP + Glycine + tRNA(Gly) <=> AMP + Diphosphate + Glycyl-tRNA(Gly) (R03654, EC 6.1.1.14). Catalysed by glycyl-tRNA synthetase: MKAN_04740.
- L-Histidine => L-Histidyl-tRNA(His). ATP + L-Histidine + tRNA(His) <=> AMP + Diphosphate + L-Histidyl-tRNA(His) (R03655, EC 6.1.1.21). Catalysed by histidyl-tRNA synthetase: MKAN_26205.
- L-Isoleucine => L-Isoleucyl-tRNA(Ile). ATP + L-Isoleucine + tRNA(Ile) <=> AMP + Diphosphate + L-Isoleucyl-tRNA(Ile) (R03656, EC 6.1.1.5). Catalysed by isoleucyl-tRNA synthetase: ileS (MKAN_27620).
- L-Leucine => L-Leucyl-tRNA. ATP + L-Leucine + tRNA(Leu) <=> AMP + Diphosphate + L-Leucyl-tRNA (R03657, EC 6.1.1.4). Catalysed by leucyl-tRNA synthetase: MKAN_15095.
- L-Lysine => L-Lysyl-tRNA. ATP + L-Lysine + tRNA(Lys) <=> AMP + Diphosphate + L-Lysyl-tRNA (R03658, EC 6.1.1.6). Catalysed by lysyl-tRNA synthetase, class II: MKAN_12390, lysS (MKAN_28120).
- L-Methionine => L-Methionyl-tRNA. ATP + L-Methionine + tRNA(Met) <=> AMP + Diphosphate + L-Methionyl-tRNA (R03659, EC 6.1.1.10). Catalysed by methionyl-tRNA synthetase: MKAN_08560.
- L-Methionyl-tRNA + 10-Formyltetrahydrofolate <=> Tetrahydrofolate + N-Formylmethionyl-tRNA (R03940, EC 2.1.2.9). Catalysed by methionyl-tRNA formyltransferase: MKAN_04875, MKAN_26715.
- L-Phenylalanine => L-Phenylalanyl-tRNA(Phe). ATP + L-Phenylalanine + tRNA(Phe) <=> AMP + Diphosphate + L-Phenylalanyl-tRNA(Phe) (R03660, EC 6.1.1.20). Catalysed by phenylalanyl-tRNA synthetase alpha chain: MKAN_28165; phenylalanyl-tRNA synthetase beta chain: MKAN_28170.
- L-Proline => L-Prolyl-tRNA(Pro). ATP + L-Proline + tRNA(Pro) <=> AMP + Diphosphate + L-Prolyl-tRNA(Pro) (R03661, EC 6.1.1.15). Catalysed by prolyl-tRNA synthetase: MKAN_24775.
- L-Serine => L-Seryl-tRNA(Ser). ATP + L-Serine + tRNA(Ser) <=> AMP + Diphosphate + L-Seryl-tRNA(Ser) (R03662, EC 6.1.1.11). Catalysed by seryl-tRNA synthetase: MKAN_14310.
- L-Threonine => L-Threonyl-tRNA(Thr). ATP + L-Threonine + tRNA(Thr) <=> AMP + Diphosphate + L-Threonyl-tRNA(Thr) (R03663, EC 6.1.1.3). Catalysed by threonyl-tRNA synthetase: thrS (MKAN_26035).
- L-Tryptophan => L-Tryptophanyl-tRNA(Trp). ATP + L-Tryptophan + tRNA(Trp) <=> AMP + Diphosphate + L-Tryptophanyl-tRNA(Trp) (R03664, EC 6.1.1.2). Catalysed by tryptophanyl-tRNA synthetase: MKAN_20620.
- L-Valine => L-Valyl-tRNA(Val). ATP + L-Valine + tRNA(Val) <=> AMP + Diphosphate + L-Valyl-tRNA(Val) (R03665, EC 6.1.1.9). Catalysed by valyl-tRNA synthetase: MKAN_05365.
- L-Aspartate => L-Aspartyl-tRNA(Asp). tRNA(Asp) + L-Aspartate + ATP <=> L-Aspartyl-tRNA(Asp) + Diphosphate + AMP (R05577, EC 6.1.1.12). Catalysed by aspartyl-tRNA synthetase: aspS (MKAN_26360).
- L-Glutamate => L-Glutamyl-tRNA(Glu). tRNA(Glu) + L-Glutamate + ATP <=> L-Glutamyl-tRNA(Glu) + Diphosphate + AMP (R05578, EC 6.1.1.17). Catalysed by glutamyl-tRNA synthetase: MKAN_23595.
- L-Serine => L-Seryl-tRNA(Sec). ATP + L-Serine + tRNA(Sec) <=> AMP + Diphosphate + L-Seryl-tRNA(Sec) (R08218, EC 6.1.1.11). Catalysed by seryl-tRNA synthetase: MKAN_14310.
- L-Seryl-tRNA(Sec) => L-Selenocysteinyl-tRNA(Sec). L-Seryl-tRNA(Sec) + Selenophosphoric acid <=> L-Selenocysteinyl-tRNA(Sec) + Orthophosphate (R08219, EC 2.9.1.1). Catalysed by L-seryl-tRNA(Ser) seleniumtransferase: MKAN_13215.

Other genes on the map:
- MKAN_04660: tRNA-Asn [K14220]
- MKAN_10605: tRNA-Asp [K14221]
- MKAN_19350: tRNA-Trp [K14235]
